One subsystem of Tetrapisispora_phaffii (Yeast-Species-GEMs, models), a genome-scale metabolic model of Tetrapisispora phaffii: 92 reactions and 21 genes.

reaction | equation | compartment | EC | gene rule | PMID
acetyl-CoA C-acyltransferase (palmitoyl-CoA) | 3-oxooctadecanoyl-CoA + coenzyme A -> acetyl-CoA + palmitoyl-CoA | peroxisome | 2.3.1.16 | POT1 | -
carnitine O-acetyltransferase | (R)-carnitine + acetyl-CoA -> coenzyme A + O-acetylcarnitine | peroxisome | 2.3.1.7 | CAT2 | -
acyl-CoA oxidase (hexadecanoyl-CoA) | oxygen + palmitoyl-CoA -> hexadec-2-enoyl-CoA + hydrogen peroxide | peroxisome | 1.3.3.6 | POX1 | -
fatty-acid--CoA ligase (hexadecanoate) | ATP + coenzyme A + palmitate <-> AMP + diphosphate + palmitoyl-CoA | peroxisome | 6.2.1.3 | FAA2 | -
acetyl-CoA C-acyltransferase (tetracosanoyl-CoA) | 3-oxohexacosanoyl-CoA + coenzyme A -> acetyl-CoA + tetracosanoyl-CoA | peroxisome | 2.3.1.16 | POT1 | -
acyl-CoA oxidase (tetracosanoyl-CoA) | oxygen + tetracosanoyl-CoA -> hydrogen peroxide + trans-tetracos-2-enoyl-CoA | peroxisome | 1.3.3.6 | POX1 | -
acetyl-CoA C-acyltransferase (myristoyl-CoA) | 3-oxopalmitoyl-CoA + coenzyme A -> acetyl-CoA + myristoyl-CoA | peroxisome | 2.3.1.16 | POT1 | -
acyl-CoA oxidase (tetradecanoyl-CoA) | myristoyl-CoA + oxygen -> hydrogen peroxide + trans-tetradec-2-enoyl-CoA | peroxisome | 1.3.3.6 | POX1 | -
fatty-acid--CoA ligase (tetradecanoate) | ATP + coenzyme A + myristate <-> AMP + diphosphate + myristoyl-CoA | peroxisome | 6.2.1.3 | FAA2 | -
acetyl-CoA C-acyltransferase (lauroyl-CoA) | 3-oxotetradecanoyl-CoA + coenzyme A -> acetyl-CoA + lauroyl-CoA | peroxisome | 2.3.1.16 | POT1 | -
acyl-CoA oxidase (dodecanoyl-CoA) | lauroyl-CoA + oxygen -> hydrogen peroxide + trans-dodec-2-enoyl-CoA | peroxisome | 1.3.3.6 | POX1 | -
fatty-acid--CoA ligase (dodecanoate) | ATP + coenzyme A + laurate <-> AMP + diphosphate + lauroyl-CoA | peroxisome | 6.2.1.3 | FAA2 | -
acetyl-CoA C-acyltransferase (octanoyl-CoA) | 3-oxodecanoyl-CoA + coenzyme A -> acetyl-CoA + octanoyl-CoA | peroxisome | 2.3.1.16 | POT1 | -
fatty-acid--CoA ligase (octanoate) | ATP + coenzyme A + octanoate <-> AMP + diphosphate + octanoyl-CoA | peroxisome | 6.2.1.3 | FAA2 | -
acyl-CoA oxidase (octanoyl-CoA) | octanoyl-CoA + oxygen -> hydrogen peroxide + trans-oct-2-enoyl-CoA | peroxisome | 1.3.3.6 | POX1 | -
acetyl-CoA C-acyltransferase (decanoyl-CoA) | 3-oxolauroyl-CoA + coenzyme A -> acetyl-CoA + decanoyl-CoA | peroxisome | 2.3.1.16 | POT1 | -
acyl-CoA oxidase (decanoyl-CoA) | decanoyl-CoA + oxygen -> hydrogen peroxide + trans-dec-2-enoyl-CoA | peroxisome | 1.3.3.6 | POX1 | -
fatty-acid--CoA ligase (decanoate) | ATP + coenzyme A + decanoate <-> AMP + decanoyl-CoA + diphosphate | peroxisome | 6.2.1.3 | FAA2 | -
alanine glyoxylate aminotransferase | glyoxylate + L-alanine -> L-glycine + pyruvate | cytoplasm | 2.6.1.44 | AGX1 | -
carnitine O-acetyltransferase | (R)-carnitine + acetyl-CoA -> coenzyme A + O-acetylcarnitine | cytoplasm | 2.3.1.7 | YAT1 or YAT2 | -
carnitine O-acetyltransferase | coenzyme A + O-acetylcarnitine -> (R)-carnitine + acetyl-CoA | mitochondrion | 2.3.1.7 | CAT2 | -
catalase | 2 hydrogen peroxide -> 2 H2O + oxygen | cytoplasm | 1.11.1.6 | CTT1 | -
catalase | 2 hydrogen peroxide -> 2 H2O + oxygen | peroxisome | 1.11.1.6 | CTA1 | -
isocitrate dehydrogenase (NADP) | isocitrate + NADP(+) <-> 2-oxoglutarate + carbon dioxide + NADPH | cytoplasm | 1.1.1.42 | IDP2 | -
mevalonate kinase (atp) | (R)-mevalonate + ATP -> (R)-5-phosphomevalonic acid + ADP + H+ | cytoplasm | 2.7.1.36 | ERG12 | -
mevalonate kinase (ctp) | (R)-mevalonate + CTP -> (R)-5-phosphomevalonic acid + CDP + H+ | cytoplasm | 2.7.1.36 | ERG12 | -
mevalonate kinase (gtp) | (R)-mevalonate + GTP -> (R)-5-phosphomevalonic acid + GDP + H+ | cytoplasm | 2.7.1.36 | ERG12 | -
mevalonate kinase (UTP) | (R)-mevalonate + UTP -> (R)-5-phosphomevalonic acid + H+ + UDP | cytoplasm | 2.7.1.36 | ERG12 | -
NAD diphosphatase | H2O + NAD -> AMP + 2 H+ + NMN | peroxisome | 3.6.1.22 | NPY1 | -
isocitrate dehydrogenase | isocitrate + NADP(+) -> 2-oxoglutarate + carbon dioxide + NADPH | mitochondrion | 1.1.1.42 | IDP1 | -
fatty-acid--CoA ligase (dodecanoate), ER membrane | coenzyme A + ATP + laurate <-> lauroyl-CoA + AMP + diphosphate | endoplasmic reticulum membrane | 6.2.1.3 | FAA1 | -
fatty-acid--CoA ligase (tetradecanoate), ER membrane | coenzyme A + ATP + myristate <-> myristoyl-CoA + AMP + diphosphate | endoplasmic reticulum membrane | 6.2.1.3 | FAA4 or FAA1 | -
fatty-acid--CoA ligase (hexadecanoate), ER membrane | coenzyme A + ATP + palmitate <-> palmitoyl-CoA + AMP + diphosphate | endoplasmic reticulum membrane | 6.2.1.3 | FAA4 or FAA1 | -
fatty-acid--CoA ligase (hexadecenoate), ER membrane | coenzyme A + ATP + palmitoleate <-> palmitoleoyl-CoA(4-) + AMP + diphosphate | endoplasmic reticulum membrane | 6.2.1.3 | FAA4 or FAA1 | -
fatty-acid--CoA ligase (octadecanoate), ER membrane | coenzyme A + ATP + stearate <-> stearoyl-CoA + AMP + diphosphate | endoplasmic reticulum membrane | 6.2.1.3 | FAA4 or FAA1 | -
fatty-acid--CoA ligase (octadecenoate), ER membrane | coenzyme A + ATP + oleate <-> oleoyl-CoA + AMP + diphosphate | endoplasmic reticulum membrane | 6.2.1.3 | FAA4 or FAA1 | -
fatty-acid--CoA ligase (dodecanoate), lipid particle | coenzyme A + ATP + laurate <-> diphosphate + AMP + lauroyl-CoA | lipid particle | 6.2.1.3 | FAA1 | -
fatty-acid--CoA ligase (tetradecanoate), lipid particle | coenzyme A + ATP + myristate <-> diphosphate + AMP + myristoyl-CoA | lipid particle | 6.2.1.3 | FAA4 or FAA1 | -
fatty-acid--CoA ligase (hexadecanoate), lipid particle | coenzyme A + ATP + palmitate <-> diphosphate + AMP + palmitoyl-CoA | lipid particle | 6.2.1.3 | FAA4 or FAA1 | -
fatty-acid--CoA ligase (hexadecenoate), lipid particle | coenzyme A + ATP + palmitoleate <-> diphosphate + AMP + palmitoleoyl-CoA(4-) | lipid particle | 6.2.1.3 | FAA4 or FAA1 | -
fatty-acid--CoA ligase (octadecanoate), lipid particle | coenzyme A + ATP + stearate <-> diphosphate + AMP + stearoyl-CoA | lipid particle | 6.2.1.3 | FAA4 or FAA1 | -
fatty-acid--CoA ligase (octadecenoate), lipid particle | coenzyme A + ATP + oleate <-> diphosphate + AMP + oleoyl-CoA | lipid particle | 6.2.1.3 | FAA4 or FAA1 | -
fatty-acid--CoA ligase (hexadecenoate), peroxisome | ATP + coenzyme A + palmitoleate <-> AMP + diphosphate + palmitoleoyl-CoA(4-) | peroxisome | 6.2.1.3 | FAA2 | -
acyl-CoA oxidase (palmitoleoyl-CoA) | oxygen + palmitoleoyl-CoA(4-) -> hydrogen peroxide + trans-2,cis-9-hexadecadienoyl-CoA | peroxisome | 1.3.3.6 | POX1 | -
fatty-acid--CoA ligase (octadecanoate), peroxisome | ATP + coenzyme A + stearate <-> AMP + diphosphate + stearoyl-CoA | peroxisome | 6.2.1.3 | FAA2 | -
acyl-CoA oxidase (octadecanoyl-CoA) | oxygen + stearoyl-CoA -> hydrogen peroxide + trans-octadec-2-enoyl-CoA | peroxisome | 1.3.3.6 | POX1 | -
fatty-acid--CoA ligase (octadecenoate), peroxisome | ATP + coenzyme A + oleate <-> AMP + diphosphate + oleoyl-CoA | peroxisome | 6.2.1.3 | FAA2 | -
acyl-CoA oxidase (oleoyl-CoA) | oleoyl-CoA + oxygen -> hydrogen peroxide + trans-2,cis-9-octadecadienoyl-CoA | peroxisome | 1.3.3.6 | POX1 | -
fatty-acid--CoA ligase (arachidate), cell envelope | ATP + coenzyme A + arachidate <-> AMP + diphosphate + icosanoyl-CoA | cell envelope | 6.2.1.3 | FAA3 | -
fatty-acid--CoA ligase (behenate), cell envelope | ATP + coenzyme A + behenate <-> AMP + diphosphate + docosanoyl-CoA | cell envelope | 6.2.1.3 | FAA3 | -
fatty-acid--CoA ligase (lignoceric acid), cell envelope | ATP + coenzyme A + lignoceric acid <-> AMP + diphosphate + tetracosanoyl-CoA | cell envelope | 6.2.1.3 | FAA3 | -
fatty-acid--CoA ligase (cerotic acid), cell envelope | ATP + coenzyme A + cerotic acid <-> AMP + diphosphate + hexacosanoyl-CoA | cell envelope | 6.2.1.3 | FAA3 | -
acetyl-CoA C-acyltransferase (acetyl-CoA) | coenzyme A + acetoacetyl-CoA -> 2 acetyl-CoA | peroxisome | 2.3.1.16 | POT1 | -
acetyl-CoA C-acyltransferase (butanoyl-CoA) | coenzyme A + 3-oxohexanoyl-CoA -> acetyl-CoA + butanoyl-CoA | peroxisome | 2.3.1.16 | POT1 | -
acyl-CoA oxidase (butanoyl-CoA) | oxygen + butanoyl-CoA -> hydrogen peroxide + but-2-enoyl-CoA | peroxisome | 1.3.3.6 | POX1 | -
acetyl-CoA C-acyltransferase (hexanoyl-CoA) | coenzyme A + 3-oxooctanoyl-CoA -> acetyl-CoA + hexanoyl-CoA | peroxisome | 2.3.1.16 | POT1 | -
acyl-CoA oxidase (hexanoyl-CoA) | oxygen + hexanoyl-CoA -> hydrogen peroxide + trans-hex-2-enoyl-CoA | peroxisome | 1.3.3.6 | POX1 | -
acetyl-CoA C-acyltransferase (stearoyl-CoA) | coenzyme A + 3-oxoicosanoyl-CoA -> acetyl-CoA + stearoyl-CoA | peroxisome | 2.3.1.16 | POT1 | -
acetyl-CoA C-acyltransferase (icosanoyl-CoA) | coenzyme A + 3-oxodocosanoyl-CoA -> acetyl-CoA + icosanoyl-CoA | peroxisome | 2.3.1.16 | POT1 | -
acyl-CoA oxidase (icosanoyl-CoA) | oxygen + icosanoyl-CoA -> hydrogen peroxide + trans-icos-2-enoyl-CoA | peroxisome | 1.3.3.6 | POX1 | -
acetyl-CoA C-acyltransferase (docosanoyl-CoA) | coenzyme A + 3-oxotetracosanoyl-CoA -> acetyl-CoA + docosanoyl-CoA | peroxisome | 2.3.1.16 | POT1 | -
acyl-CoA oxidase (docosanoyl-CoA) | oxygen + docosanoyl-CoA -> hydrogen peroxide + trans-docos-2-enoyl-CoA | peroxisome | 1.3.3.6 | POX1 | -
acetyl-CoA C-acyltransferase (cis-tetradec-7-enoyl-CoA) | coenzyme A + 3-oxo-cis-hexadec-9-enoyl-CoA -> acetyl-CoA + cis-tetradec-7-enoyl-CoA | peroxisome | 2.3.1.16 | POT1 | -
acyl-CoA oxidase (cis-tetradec-7-enoyl-CoA) | oxygen + cis-tetradec-7-enoyl-CoA -> hydrogen peroxide + trans-2,cis-7-tetradecadienoyl-CoA | peroxisome | 1.3.3.6 | POX1 | -
acetyl-CoA C-acyltransferase (cis-dodec-5-enoyl-CoA) | coenzyme A + 3-oxo-cis-tetradec-7-enoyl-CoA -> acetyl-CoA + cis-dodec-5-enoyl-CoA | peroxisome | 2.3.1.16 | POT1 | -
acyl-CoA oxidase (cis-dodec-5-enoyl-CoA) | oxygen + cis-dodec-5-enoyl-CoA -> hydrogen peroxide + trans-2,cis-5-dodecadienoyl-CoA | peroxisome | 1.3.3.6 | POX1 | -
delta3,delta2-enoyl-CoA isomerase (trans-2,cis-5-dodecadienoyl-CoA) | trans-2,cis-5-dodecadienoyl-CoA -> trans-3,cis-5-dodecadienoyl-CoA | peroxisome | 5.3.3.8 | ECI1 | -
acetyl-CoA C-acyltransferase (cis-dec-3-enoyl-CoA) | coenzyme A + 3-oxo-cis-dodec-5-enoyl-CoA -> acetyl-CoA + cis-dec-3-enoyl-CoA | peroxisome | 2.3.1.16 | POT1 | -
delta3,delta2-enoyl-CoA isomerase (cis-dec-3-enoyl-CoA) | cis-dec-3-enoyl-CoA -> trans-dec-2-enoyl-CoA | peroxisome | 5.3.3.8 | ECI1 | -
acetyl-CoA C-acyltransferase (cis-hexadec-7-enoyl-CoA) | coenzyme A + 3-oxo-cis-octadec-9-enoyl-CoA -> acetyl-CoA + cis-hexadec-7-enoyl-CoA | peroxisome | 2.3.1.16 | POT1 | -
acyl-CoA oxidase (cis-hexadec-7-enoyl-CoA) | oxygen + cis-hexadec-7-enoyl-CoA -> hydrogen peroxide + trans-2,cis-7-hexadecadienoyl-CoA | peroxisome | 1.3.3.6 | POX1 | -
acetyl-CoA C-acyltransferase (cis-tetradec-5-enoyl-CoA) | coenzyme A + 3-oxo-cis-hexadec-7-enoyl-CoA -> acetyl-CoA + cis-tetradec-5-enoyl-CoA | peroxisome | 2.3.1.16 | POT1 | -
acyl-CoA oxidase (cis-tetradec-5-enoyl-CoA) | oxygen + cis-tetradec-5-enoyl-CoA -> hydrogen peroxide + trans-2,cis-5-tetradecadienoyl-CoA | peroxisome | 1.3.3.6 | POX1 | -
delta3,delta2-enoyl-CoA isomerase (trans-2,cis-5-tetradecadienoyl-CoA) | trans-2,cis-5-tetradecadienoyl-CoA -> trans-3,cis-5-tetradecadienoyl-CoA | peroxisome | 5.3.3.8 | ECI1 | -
acetyl-CoA C-acyltransferase (cis-dodec-3-enoyl-CoA) | coenzyme A + 3-oxo-cis-tetradec-5-enoyl-CoA -> acetyl-CoA + cis-dodec-3-enoyl-CoA | peroxisome | 2.3.1.16 | POT1 | -
delta3,delta2-enoyl-CoA isomerase (cis-dodec-3-enoyl-CoA) | cis-dodec-3-enoyl-CoA -> trans-dodec-2-enoyl-CoA | peroxisome | 5.3.3.8 | ECI1 | -
2,4-dienoyl-CoA reductase (trans-2,trans-4-dodecadienoyl-CoA) | H+ + NADPH + trans-2,trans-4-dodecadienoyl-CoA -> NADP(+) + trans-dodec-3-enoyl-CoA | peroxisome | 1.3.1.34 | SPS19 | -
isocitrate dehydrogenase (NADP+), peroxisomal | isocitrate + NADP(+) -> 2-oxoglutarate + carbon dioxide + NADPH | peroxisome | 1.1.1.42 | IDP3 | -
delta3,delta2-enoyl-CoA isomerase (trans-dodec-3-enoyl-CoA) | trans-dodec-3-enoyl-CoA -> trans-dodec-2-enoyl-CoA | peroxisome | 5.3.3.8 | ECI1 | -
2,4-dienoyl-CoA reductase (trans-2,trans-4-tetradecadienoyl-CoA) | H+ + NADPH + trans-2,trans-4-tetradecadienoyl-CoA -> NADP(+) + trans-tetradec-3-enoyl-CoA | peroxisome | 1.3.1.34 | SPS19 | -
delta3,delta2-enoyl-CoA isomerase (trans-tetradec-3-enoyl-CoA) | trans-tetradec-3-enoyl-CoA -> trans-tetradec-2-enoyl-CoA | peroxisome | 5.3.3.8 | ECI1 | -
fatty acyl-CoA transport via ABC system (C12:0) | ATP [cytoplasm] + H2O [cytoplasm] + lauroyl-CoA [cytoplasm] -> ADP [cytoplasm] + H+ [cytoplasm] + lauroyl-CoA [peroxisome] + phosphate [cytoplasm] | several | - | PXA2 and PXA1 | -
fatty acyl-CoA transport via ABC system (C14:0) | ATP [cytoplasm] + H2O [cytoplasm] + myristoyl-CoA [cytoplasm] -> ADP [cytoplasm] + H+ [cytoplasm] + myristoyl-CoA [peroxisome] + phosphate [cytoplasm] | several | - | PXA2 and PXA1 | -
fatty acyl-CoA transport via ABC system (C16:0) | ATP [cytoplasm] + H2O [cytoplasm] + palmitoyl-CoA [cytoplasm] -> ADP [cytoplasm] + H+ [cytoplasm] + palmitoyl-CoA [peroxisome] + phosphate [cytoplasm] | several | - | PXA2 and PXA1 | -
fatty acyl-CoA transport via ABC system (C16:1) | ATP [cytoplasm] + H2O [cytoplasm] + palmitoleoyl-CoA(4-) [cytoplasm] -> ADP [cytoplasm] + H+ [cytoplasm] + phosphate [cytoplasm] + palmitoleoyl-CoA(4-) [peroxisome] | several | - | PXA2 and PXA1 | -
fatty acyl-CoA transport via ABC system (C18:0) | ATP [cytoplasm] + H2O [cytoplasm] + stearoyl-CoA [cytoplasm] -> ADP [cytoplasm] + H+ [cytoplasm] + phosphate [cytoplasm] + stearoyl-CoA [peroxisome] | several | - | PXA2 and PXA1 | -
fatty acyl-CoA transport via ABC system (C18:1) | ATP [cytoplasm] + H2O [cytoplasm] + oleoyl-CoA [cytoplasm] -> ADP [cytoplasm] + H+ [cytoplasm] + oleoyl-CoA [peroxisome] + phosphate [cytoplasm] | several | - | PXA2 and PXA1 | -
fatty acyl-CoA transport via ABC system (C20:0) | ATP [cytoplasm] + H2O [cytoplasm] + icosanoyl-CoA [cytoplasm] -> ADP [cytoplasm] + H+ [cytoplasm] + phosphate [cytoplasm] + icosanoyl-CoA [peroxisome] | several | - | PXA2 and PXA1 | -
fatty acyl-CoA transport via ABC system (C22:0) | ATP [cytoplasm] + H2O [cytoplasm] + docosanoyl-CoA [cytoplasm] -> ADP [cytoplasm] + H+ [cytoplasm] + phosphate [cytoplasm] + docosanoyl-CoA [peroxisome] | several | - | PXA2 and PXA1 | -
fatty acyl-CoA transport via ABC system (C24:0) | ATP [cytoplasm] + H2O [cytoplasm] + tetracosanoyl-CoA [cytoplasm] -> ADP [cytoplasm] + H+ [cytoplasm] + phosphate [cytoplasm] + tetracosanoyl-CoA [peroxisome] | several | - | PXA2 and PXA1 | -
fatty acyl-CoA transport via ABC system (C26:0) | ATP [cytoplasm] + H2O [cytoplasm] + hexacosanoyl-CoA [cytoplasm] -> ADP [cytoplasm] + H+ [cytoplasm] + hexacosanoyl-CoA [peroxisome] + phosphate [cytoplasm] | several | - | PXA2 and PXA1 | -
acyl-CoA oxidase (hexacosanoyl-CoA) | hexacosanoyl-CoA + oxygen -> hydrogen peroxide + trans-hexacos-2-enoyl-CoA | peroxisome | 1.3.3.6 | POX1 | -

Subsystem: Peroxisome